Propanoate metabolism - Vibrio astriarenae
KEGG pathway vas00640
Organism: Vibrio astriarenae (Prokaryotes > Bacteria > other Gammaproteobacteria > Vibrio)
Genes are placed on KEGG's reference pathway by orthology. The organism may not use every step.
Class: Metabolism > Carbohydrate metabolism

Methylcitrate cycle (module M00982, complete in this genome):
(1) Oxaloacetate + Propanoyl-CoA <=> 2-Methylcitrate. 2-Methylcitrate + CoA <=> Propanoyl-CoA + Oxaloacetate + H2O (R00931, EC 2.3.3.5). Catalysed by 2-methylcitrate synthase: prpC (GT360_08230).
(2) 2-Methylcitrate => 2-Methyl-trans-aconitate. 2-Methylcitrate <=> 2-Methyl-trans-aconitate + H2O (R11263, EC 4.2.1.117). Catalysed by 2-methylcitrate dehydratase (2-methyl-trans-aconitate forming): acnD (GT360_08225).
(3) 2-Methyl-trans-aconitate <=> (Z)-But-2-ene-1,2,3-tricarboxylate (R11264, EC 5.3.3.-). Catalysed by 2-methylaconitate isomerase: prpF (GT360_08220).
(4) (Z)-But-2-ene-1,2,3-tricarboxylate <=> (2S,3R)-3-Hydroxybutane-1,2,3-tricarboxylate. (2S,3R)-3-Hydroxybutane-1,2,3-tricarboxylate <=> (Z)-But-2-ene-1,2,3-tricarboxylate + H2O (R04425, EC 4.2.1.99). Catalysed by aconitate hydratase 2 / 2-methylisocitrate dehydratase: acnB (GT360_11985).
(5) (2S,3R)-3-Hydroxybutane-1,2,3-tricarboxylate <=> Succinate. (2S,3R)-3-Hydroxybutane-1,2,3-tricarboxylate <=> Pyruvate + Succinate (R00409, EC 4.1.3.30). Catalysed by methylisocitrate lyase: prpB (GT360_08235).
(6) Succinate => Fumarate. Quinone + Succinate <=> Hydroquinone + Fumarate (R02164, EC 1.3.5.1). Catalysed by succinate dehydrogenase flavoprotein subunit: sdhA (GT360_10335); succinate dehydrogenase iron-sulfur subunit: sdhB (GT360_10330); succinate dehydrogenase cytochrome b subunit: sdhC (GT360_10345); succinate dehydrogenase membrane anchor subunit: sdhD (GT360_10340); succinate dehydrogenase flavoprotein subunit: frdA (GT360_14135); succinate dehydrogenase iron-sulfur subunit: GT360_14140; succinate dehydrogenase subunit C: frdC (GT360_14145); succinate dehydrogenase subunit D: frdD (GT360_14150).
(7) Fumarate => (S)-Malate. (S)-Malate <=> Fumarate + H2O (R01082, EC 4.2.1.2). Catalysed by fumarate hydratase, class I: GT360_05330.
(8) (S)-Malate => Oxaloacetate. (S)-Malate + NAD+ <=> Oxaloacetate + NADH + H+ (R00342, EC 1.1.1.37). Catalysed by malate dehydrogenase: mdh (GT360_02225).

Further reactions:
Propenoyl-CoA <=> 3-Hydroxypropionyl-CoA. 3-Hydroxypropionyl-CoA <=> Propenoyl-CoA + H2O (R03045, EC 4.2.1.17). Catalysed by 3-hydroxyacyl-CoA dehydrogenase / enoyl-CoA hydratase / 3-hydroxybutyryl-CoA epimerase: fadJ (GT360_10010); 3-hydroxyacyl-CoA dehydrogenase / enoyl-CoA hydratase / 3-hydroxybutyryl-CoA epimerase / enoyl-CoA isomerase: fadB (GT360_00145).
Propanoyl-CoA <=> Propionyladenylate. Propionyladenylate + CoA <=> AMP + Propanoyl-CoA (R00926, EC 6.2.1.1, 6.2.1.17). Catalysed by acetyl-CoA synthetase: acs (GT360_01350); propionyl-CoA synthetase: GT360_08215.
Propionyladenylate <=> Propanoate. ATP + Propanoate <=> Diphosphate + Propionyladenylate (R01354, EC 6.2.1.1, 6.2.1.17). Catalysed by acetyl-CoA synthetase: acs; propionyl-CoA synthetase: GT360_08215.
Propanoyl phosphate <=> Propanoyl-CoA. Propanoyl-CoA + Orthophosphate <=> Propanoyl phosphate + CoA (R00921, EC 2.3.1.222, 2.3.1.8). Catalysed by phosphate acetyltransferase: GT360_09505; phosphate propanoyltransferase: pduL (GT360_18025).
2-Oxobutanoate <=> Propanoyl-CoA. 2-Oxobutanoate + CoA <=> Propanoyl-CoA + Formate (R06987, EC 2.3.1.54). Catalysed by formate C-acetyltransferase: pflB (GT360_09770).
Enzyme N6-(dihydrolipoyl)lysine => Enzyme N6-(lipoyl)lysine. Enzyme N6-(dihydrolipoyl)lysine + NAD+ <=> Enzyme N6-(lipoyl)lysine + NADH + H+ (R07618, EC 1.8.1.4). Catalysed by dihydrolipoyl dehydrogenase: lpdA (GT360_12095).
Propanoate <=> Propanoyl phosphate. ATP + Propanoate <=> ADP + Propanoyl phosphate (R01353, EC 2.7.2.1). Catalysed by acetate kinase: GT360_09500, GT360_16815.
Propenoyl-CoA => Propanoyl-CoA. Propanoyl-CoA + NADP+ <=> Propenoyl-CoA + NADPH + H+ (R00919, EC 1.3.1.-). Catalysed by acrylyl-CoA reductase (NADPH): GT360_00255.
beta-Alanine <=> 3-Oxopropanoate. beta-Alanine + 2-Oxoglutarate <=> 3-Oxopropanoate + L-Glutamate (R00908, EC 2.6.1.19). Catalysed by 4-aminobutyrate aminotransferase / (S)-3-amino-2-methylpropionate transaminase / 5-aminovalerate transaminase: gabT (GT360_08075).
Acetyl-CoA => Malonyl-CoA. ATP + Acetyl-CoA + HCO3- <=> ADP + Orthophosphate + Malonyl-CoA (R00742, EC 6.4.1.2). Catalysed by acetyl-CoA carboxylase, biotin carboxylase subunit: accC (GT360_01250); acetyl-CoA carboxylase carboxyl transferase subunit alpha: accA (GT360_10830); acetyl-CoA carboxylase carboxyl transferase subunit beta: GT360_04555; acetyl-CoA carboxylase biotin carboxyl carrier protein: GT360_01255.
Succinate <=> Succinyl-CoA. ATP + Succinate + CoA <=> ADP + Orthophosphate + Succinyl-CoA (R00405, EC 6.2.1.5). Catalysed by succinyl-CoA synthetase alpha subunit: sucD (GT360_10310); succinyl-CoA synthetase beta subunit: sucC (GT360_10315).
2-Hydroxybutanoic acid <=> 2-Oxobutanoate. 2-Hydroxybutanoic acid + NAD+ <=> 2-Oxobutanoate + NADH + H+ (R01000, EC 1.1.1.27). Catalysed by L-lactate dehydrogenase: GT360_18615.
Glycerone phosphate => Methylglyoxal. Glycerone phosphate <=> Methylglyoxal + Orthophosphate (R01016, EC 4.2.3.3). Catalysed by methylglyoxal synthase: GT360_20220.
Methylglyoxal => Hydroxyacetone. Methylglyoxal + NADPH + H+ <=> Hydroxyacetone + NADP+ (R02528, EC 1.1.1.-). Catalysed by NADP-dependent alcohol dehydrogenase: GT360_16970.
Propanal => Propane-1-ol. Propane-1-ol + NAD+ <=> Propanal + NADH + H+ (R02377, EC 1.1.1.202). Catalysed by 1-propanol dehydrogenase: GT360_18005.
Propanal => Propanoyl-CoA. Propanal + NAD+ + CoA <=> Propanoyl-CoA + NADH + H+ (R09097, EC 1.2.1.87). Catalysed by propionaldehyde dehydrogenase: GT360_18010.

Modules complete in this genome:
Methylcitrate cycle (M00982)
